Triacylglycerol biosynthesis in Gossypium harknessii

Class: Glycerolipid metabolism. Proteins placed by automatic annotation (unreviewed entries).

Member: diacylglycerol O-acyltransferase (EC 2.3.1.20). Genes: Gohar_009706 (A0A7J9GNM7), Gohar_001397 (A0A7J9I3S3)
  an acyl-CoA + a 1,2-diacyl-sn-glycerol = a triacyl-sn-glycerol + CoA [RHEA:10868]
Member: diacylglycerol O-acyltransferase (EC 2.3.1.20); long-chain-alcohol O-fatty-acyltransferase (EC 2.3.1.75). Genes: Gohar_006802 (A0A7J9GEJ3), Gohar_009704 (A0A7J9GQ07), Gohar_020724 (A0A7J9HYI6), Gohar_001005 (A0A7J9I2I0), Gohar_022054 (A0A7J9I911)
  an acyl-CoA + a 1,2-diacyl-sn-glycerol = a triacyl-sn-glycerol + CoA [RHEA:10868]
  a long chain fatty alcohol + a fatty acyl-CoA = a long-chain alcohol wax ester + CoA [RHEA:38443]
